Secondary metabolism > phenolics > flavonoid biosynthesis > polyketide/acetate pathway > acetyl-CoA carboxylase (ACC)
Musa acuminata, MapMan bin assignment (PLAZA 5.0)

Identifier: 9.2.2.1.4
Parent bin: Secondary metabolism > phenolics > flavonoid biosynthesis > polyketide/acetate pathway

Genes assigned to this bin (1):
- Ma10_g18980
